glutathione degradation

Organism: Zea mays NC358
Source: MaizeGDB_E2P2_NC358 E2P2 pathway table (computationally predicted pathway/genome database)

Identifier: PWYQT-4432
Pathway class: Cofactor, Carrier, and Vitamin Degradation
Linked pathways: glutathione -> glutathione biosynthesis
Evidence in the reference record: computational, experimental
References: PMID 12620619, 11169096, 11672438

Summary (from the reference record of this pathway):
General background: The tripeptide thiol glutathione (GSH; L-γ-glutamyl-L-cysteinylglycine) is ubiquitous in the vast majority of organisms. It is considered the most abundant low-molecular weight plant thiol reaching concentrations up to 2-3 mM in the cytoplasm [PMID 11489184]. In plants glutathione is linked to many processes, particularly to such involved in protection against a variety of environmental stresses [PMID 15308753]. While the glutathione biosynthesis is well investigated the degradation of glutathione and its physiological role in plants remains less well understood. However, the homeostasis of glutathione appears to be crucial for many pathways including those involved in cellular defense and sulfur metabolism [PMID 11997376]. In contrary to the biosynthesis of glutathione that takes place in the cytoplasma [PMID 15610346] the degradation of glutathione has been shown to occur in the apoplastic space [PMID 17316175] and/or the vacuole [PMID 17316176] indicating a rescue mechanism of valuable compounds. Therefore the degradation of glutathione has been proposed as a mean to provide for the γ-glutamyl cycle, hence forming γ-glutamyl amino acids that can be recycled and transferred back into the cell. The ability of γ-glutamyltransferases (GGT's) to transfer the γ-glutamyl group of glutathione to a diversity of acceptors [PMID 2868390] provides the metabolic tool to both degrade glutathione and form a variety of γ-glutamyl amino acid and cysteinylglycine. It has been proposed that GGT's may contribute to xenobiotics metabolism by processing the sequestration and further metabolism of glutathione conjugates [PMID 17316176] similar to the detoxifying role of GHS S-transferases forming less reactive or storage conjugates [PMID 16665956] [PMID 15012285]. About the pathway: The degradation of glutathione in this pathway is carried out by two enzymes, the γ-glutamyltransferase (syn. γ-glutamyl transpeptidase) and an extracellular dipeptidase that has not yet been characterized in Arabidopsis. As a result the amino acids L-glutamate, L-cystein and glycine are released from glutathione. The first and key-enzymatic step is the cleavage of the γ-peptide bond between glutamate and cysteine within the glutathione molecule. The only enzyme known to catalyze this step, i.e. γ-glutamyltransferase has been identified in Arabidopsis thaliana as a small gene family of four members (GGT1 - 4). While GGT1 - 3 have been shown to exhibit γ-glutamyltransferase activity the fourth member (GGT4, At1g69820) is considered a pseudogene [PMID 17316175]. The three GGT's identified in Arabidopsis are specifically expressed in different tissues indicating a non-redundant role of glutathione degradation within the plants. The apoplastic GGT1 is mostly active in vascular tissues such as phloem and does not overlap with the second apoplastic GGT2 that is limited to developing siliques [PMID 17316175]. The remaining GGT3 has been shown to be active in the central vacuole, thus covering a different part of the cell for glutathione degradation [PMID 17316176]. For all three GGT's (beside the degradation of glutathione) various involvements in cell processes have been proposed such as mitigating oxidative stress by metabolizing oxidized glutathione (GSSG) (GGT1), γ-glutamyl cycle and the formation of γ-glutamyl amino acids (GGT2) and contribution to xenobiotics metabolism (GGT3) but overall the physiological function of the GGT enzymes in plants remains largely unknown.

Reactions in order:
1. glutathione + H2O => L-cysteinylglycine + L-glutamate (EC 2.3.2.2; RXNQT-4143)
   enzyme: gamma-glutamyltransferase, encoded by Zm00037ab081270, Zm00037ab118220, Zm00037ab302840, Zm00037ab340100

Genes (4): Zm00037ab081270, Zm00037ab118220, Zm00037ab302840, Zm00037ab340100
